Purine metabolism in unclassified Dialister (metagenomic species pangenome msp_0834)
Subsystem of Gut microbiome atlas model msp_0834, a genome-scale metabolic model of unclassified Dialister (metagenomic species pangenome msp_0834). It holds 52 reactions.
The model file names no subsystems; reactions are grouped by the subsystem or pathway that their identifiers have in BiGG, VMH, KEGG or MetaCyc, so a group may be only a fragment of its pathway.

1. ATP phosphohydrolase (protein-secreting) (rxn00062), EC 3.6.1.3, 3.6.1.5, 3.6.1.8, 3.6.1.15, 3.6.3.1, 3.6.3.2, 3.6.3.3, 3.6.3.4, 3.6.3.5, 3.6.3.6, 3.6.3.7, 3.6.3.8, 3.6.3.9, 3.6.3.10, 3.6.3.11, 3.6.3.12, 3.6.3.14, 3.6.3.15, 3.6.3.16, 3.6.3.17, 3.6.3.18, 3.6.3.19, 3.6.3.20, 3.6.3.21, 3.6.3.22, 3.6.3.23, 3.6.3.24, 3.6.3.25, 3.6.3.26, 3.6.3.27, 3.6.3.28, 3.6.3.29, 3.6.3.30, 3.6.3.31, 3.6.3.32, 3.6.3.33, 3.6.3.34, 3.6.3.35, 3.6.3.36, 3.6.3.37, 3.6.3.38, 3.6.3.39, 3.6.3.40, 3.6.3.41, 3.6.3.42, 3.6.3.43, 3.6.3.44, 3.6.3.46, 3.6.3.47, 3.6.3.48, 3.6.3.49, 3.6.3.50, 3.6.3.51, 3.6.3.52, 3.6.3.53, 3.6.4.1, 3.6.4.2, 3.6.4.3, 3.6.4.4, 3.6.4.5, 3.6.4.6, 3.6.4.7, 3.6.4.8, 3.6.4.9, 3.6.4.10, 3.6.4.11, 3.6.1.-
   H2O + ATP → ADP + Phosphate + H+  (cytosol)

2. ATP:AMP phosphotransferase (rxn00097), EC 2.7.4.3
   ATP + AMP ⇌ 2 ADP  (cytosol)

3. AMP phosphoribohydrolase (rxn00131), EC 3.2.2.4
   H2O + AMP ⇌ ribose-5-phosphate + Adenine  (cytosol)

4. AMP:pyrophosphate phosphoribosyltransferase (rxn00139), EC 2.4.2.7, 2.4.2.8
   PRPP + Adenine → PPi + AMP  (cytosol)

5. Adenosine ribohydrolase (rxn00927), EC 3.2.2.1, 3.2.2.7, 3.2.2.8
   H2O + Adenosine ⇌ D-Ribose + Adenine  (cytosol)

6. Guanosine ribohydrolase (rxn01226), EC 3.2.2.1, 3.2.2.8
   H2O + Guanosine ⇌ D-Ribose + Guanine  (cytosol)

7. Inosine ribohydrolase (rxn01299), EC 3.2.2.1, 3.2.2.2, 3.2.2.8
   H2O + Inosine ⇌ D-Ribose + HYXN  (cytosol)

8. Xanthosine ribohydrolase (rxn01545), EC 3.2.2.1, 3.2.2.8
   H2O + Xanthosine ⇌ D-Ribose + XAN  (cytosol)

9. XMP:pyrophosphate phosphoribosyltransferase (rxn01544), EC 2.4.2.22, 2.4.2.8
   PRPP + XAN → PPi + XMP  (cytosol)

10. IMP:NAD+ oxidoreductase (rxn00834), EC 1.1.1.205
   H2O + NAD + IMP ⇌ NADH + H+ + XMP  (cytosol)

11. Xanthosine-5'-phosphate:ammonia ligase (AMP-forming) (rxn00916), EC 6.3.4.1, 6.3.5.2
   ATP + NH3 + XMP ⇌ PPi + AMP + H+ + GMP  (cytosol)

12. ATP:(d)GMP phosphotransferase (rxn00239), EC 2.7.4.8
   ATP + GMP ⇌ ADP + GDP  (cytosol)

13. Guanosine 5'-monophosphate phosphohydrolase (rxn00913), EC 3.1.3.5, 3.1.3.5
   H2O + GMP → Phosphate + H+ + Guanosine  (cytosol)

14. Xanthosine-5'-phosphate:L-glutamine amido-ligase (AMP-forming) (rxn00917), EC 6.3.5.2
   H2O + ATP + L-Glutamine + XMP → PPi + AMP + L-Glutamate + H+ + GMP  (cytosol)

15. Xanthosine 5'-phosphate phosphohydrolase (rxn01961), EC 3.1.3.5, 3.1.3.5
   H2O + XMP → Phosphate + H+ + Xanthosine  (cytosol)

16. IMP:pyrophosphate phosphoribosyltransferase (rxn00836), EC 2.4.2.8
   PRPP + HYXN → PPi + IMP  (cytosol)

17. Inosine 5'-monophosphate phosphohydrolase (rxn00831), EC 3.1.3.5, 3.1.3.5
   H2O + IMP → Phosphate + H+ + Inosine  (cytosol)

18. IMP 1,2-hydrolase (decyclizing) (rxn00832), EC 3.5.4.10
   H2O + IMP ⇌ FAICAR  (cytosol)

19. IMP:L-aspartate ligase (GDP-forming) (rxn00838), EC 6.3.4.4
   GTP + L-Aspartate + IMP ⇌ Phosphate + GDP + 2 H+ + Adenylosuccinate  (cytosol)

20. N6-(1,2-Dicarboxyethyl)AMP AMP-lyase (rxn00800), EC 4.3.2.2
   Adenylosuccinate ⇌ AMP + Fumarate  (cytosol)

21. 1-(5'-Phosphoribosyl)-5-amino-4-(N-succinocarboxamide)-imidazole (rxn03136), EC 4.3.2.2
   SAICAR ⇌ Fumarate + AICAR  (cytosol)

22. 10-Formyltetrahydrofolate:5'-phosphoribosyl-5-amino-4- (rxn03137), EC 2.1.2.3
   10-Formyltetrahydrofolate + AICAR → Tetrahydrofolate + FAICAR  (cytosol)

23. GMP:pyrophosphate phosphoribosyltransferase (rxn00915), EC 2.4.2.7, 2.4.2.8, 2.4.2.22
   PRPP + Guanine → PPi + GMP  (cytosol)

24. Deoxyguanosine:orthophosphate ribosyltransferase (rxn01446), EC 2.4.2.1, 2.4.2.4
   Phosphate + H+ + Deoxyguanosine ⇌ Guanine + deoxyribose-1-phosphate  (cytosol)

25. Adenosine 5'-monophosphate phosphohydrolase (rxn00132), EC 3.1.3.5, 3.1.3.5
   H2O + AMP → Phosphate + H+ + Adenosine  (cytosol)

26. ATP:nucleoside-diphosphate phosphatransferase (rxn00237), EC 2.7.4.6
   ATP + GDP ⇌ ADP + GTP  (cytosol)

27. ATP:nucleoside-diphosphate phosphatransferase (rxn00238), EC 2.7.4.6
   ATP + NDP ⇌ ADP + NTP  (cytosol)

28. Guanosine 5'-triphosphate pyrophosphohydrolase (rxn00301), EC 3.6.1.8, 3.6.1.19
   H2O + GTP → PPi + GMP  (cytosol)

29. ATP:GTP 3'-pyrophosphotransferase (rxn00303), EC 2.7.6.5
   ATP + GTP → AMP + Guanosine 5'-triphosphate,3'-diphosphate  (cytosol)

30. Guanosine 3'-diphosphate 5'-triphosphate 5'-phosphohydrolase (rxn02449), EC 3.6.1.11, 3.6.1.40
   H2O + Guanosine 5'-triphosphate,3'-diphosphate → Phosphate + H+ + Guanosine 3',5'-bis(diphosphate)  (cytosol)

31. ATP:nucleoside-diphosphate phosphatransferase (rxn00515), EC 2.7.4.6
   ATP + IDP ⇌ ADP + ITP  (cytosol)

32. Inosine 5'-triphosphate pyrophosphohydrolase (rxn00514), EC 3.6.1.8, 3.6.1.19
   H2O + ITP → PPi + IMP  (cytosol)

33. (-)-Ureidoglycolate urea-lyase (rxn00562), EC 4.3.2.3
   Ureidoglycolate → Glyoxalate + Urea  (cytosol)

34. ADPribose ribophosphohydrolase (rxn00775), EC 3.6.1.13
   H2O + ADPribose → AMP + ribose-5-phosphate  (cytosol)

35. 5-Phosphoribosylamine:pyrophosphate phosphoribosyltransferase (rxn00790), EC 2.4.2.14
   H2O + L-Glutamine + PRPP → PPi + L-Glutamate + 5-Phosphoribosylamine  (cytosol)

36. 5-Phospho-D-ribosylamine:glycine ligase (ADP-forming) (rxn02895), EC 6.3.4.13
   ATP + Glycine + 5-Phosphoribosylamine → ADP + Phosphate + H+ + GAR  (cytosol)

37. 10-Formyltetrahydrofolate:5'-phosphoribosylglycinamide (rxn03004), EC 2.1.2.2
   10-Formyltetrahydrofolate + GAR → H+ + Tetrahydrofolate + N-Formyl-GAR  (cytosol)

38. 5'-Phosphoribosylformylglycinamide:L-glutamine amido-ligase (rxn03084), EC 6.3.5.3
   H2O + ATP + L-Glutamine + N-Formyl-GAR → ADP + Phosphate + L-Glutamate + H+ + 5'-Phosphoribosylformylglycinamidine  (cytosol)

39. 2-(Formamido)-N1-(5-phosphoribosyl)acetamidine cyclo-ligase (rxn02937), EC 6.3.3.1
   ATP + 5'-Phosphoribosylformylglycinamidine ⇌ ADP + Phosphate + H+ + AIR  (cytosol)

40. XTP pyrophosphohydrolase (rxn01962), EC 3.6.1.19
   H2O + XTP → PPi + XMP  (cytosol)

41. ATP:nucleoside-diphosphate phosphatransferase (rxn02517), EC 2.7.4.6
   ATP + dIDP ⇌ ADP + dITP  (cytosol)

42. 2'-Deoxyinosine-5'-triphosphate pyrophosphohydrolase (rxn02518), EC 3.6.1.19
   H2O + dITP → PPi + dIMP  (cytosol)

43. 1-(5'-Phosphoribosyl)-5-amino-4-imidazolecarboxamide:pyrophosphate (rxn03039), EC 2.4.2.7
   PRPP + 5-Amino-4-imidazolecarboxyamide → PPi + AICAR  (cytosol)

44. 1-(5-Phosphoribosyl)-5-amino-4-carboxyimidazole:L-aspartate ligase (rxn03147), EC 6.3.2.6
   ATP + L-Aspartate + 5'-Phosphoribosyl-4-carboxy-5-aminoimidazole → ADP + Phosphate + 2 H+ + SAICAR  (cytosol)

45. 5-carboxyamino-1-(5-phospho-D-ribosyl)imidazole carboxymutase (rxn05115), EC 5.4.99.18
   5'-Phosphoribosyl-4-carboxy-5-aminoimidazole → H+ + 5-phosphoribosyl-5-carboxyaminoimidazole  (cytosol)

46. Ribonucleotide reductase: GDP (rxn05233), EC 1.17.4.1
   GDP + trdrd → H2O + dGDP + trdox  (cytosol)

47. ATP:nucleoside-diphosphate phosphatransferase (rxn01353), EC 2.7.4.6
   ATP + dGDP ⇌ ADP + dGTP  (cytosol)

48. 2'-Deoxyguanosine 5'-triphosphate pyrophosphohydrolase (rxn01351), EC 3.6.1.19
   H2O + dGTP → PPi + dGMP  (cytosol)

49. 2'-Deoxyguanosine 5'-monophosphate phosphohydrolase (rxn01445), EC 3.1.3.5, 3.1.3.5
   H2O + dGMP → Phosphate + H+ + Deoxyguanosine  (cytosol)

50. dGTP triphosphohydrolase (rxn01352), EC 3.1.5.1
   H+ + Deoxyguanosine + Triphosphate → H2O + dGTP  (cytosol)

51. ATP:(d)GMP phosphotransferase (rxn01509), EC 2.7.4.12, 2.7.4.8
   ATP + dGMP ⇌ ADP + dGDP  (cytosol)

52. Ribonucleotide reductase: GTP (rxn05234), EC 1.17.4.2
   GTP + trdrd → H2O + dGTP + trdox  (cytosol)